Organism: Jeongeupia USM3, genome GCF_001808185.1 (Betaproteobacteria); 22 of 26 orthologous groups of one pathway present.

- AlaS, Alanyl-tRNA synthetase (COG0013; EC 6.1.1.7): BJP62_RS17295 (WP_070531842.1, 877 aa)
- ArgS, Arginyl-tRNA synthetase (COG0018; EC 6.1.1.19): BJP62_RS14915 (WP_070530850.1, 573 aa)
- AspS, Aspartyl-tRNA synthetase (COG0173; EC 6.1.1.12): BJP62_RS15565 (WP_070531067.1, 600 aa)
- CysS, Cysteinyl-tRNA synthetase (COG0215; EC 6.1.1.16): BJP62_RS02175 (WP_070526039.1, 458 aa)
- GatA, Asp-tRNAAsn/Glu-tRNAGln amidotransferase A subunit or related amidase (COG0154; EC 6.3.5.7): BJP62_RS13815 (WP_070530473.1, 482 aa)
- GatB, Asp-tRNAAsn/Glu-tRNAGln amidotransferase B subunit (COG0064): BJP62_RS13810 (WP_070530471.1, 475 aa)
- GatC, Asp-tRNAAsn/Glu-tRNAGln amidotransferase C subunit (COG0721): BJP62_RS13825 (WP_070532751.1, 95 aa)
- GlyS, Glycyl-tRNA synthetase beta subunit (COG0751; EC 6.1.1.14): BJP62_RS13290 (WP_070532724.1, 691 aa)
- GlyQ, Glycyl-tRNA synthetase alpha subunit (COG0752; EC 6.1.1.14): BJP62_RS13280 (WP_070530299.1, 297 aa)
- HisS, Histidyl-tRNA synthetase (COG0124; EC 6.1.1.21): BJP62_RS03370 (WP_083300669.1, 423 aa)
- IleS, Isoleucyl-tRNA synthetase (COG0060; EC 6.1.1.5): BJP62_RS02280 (WP_070526073.1, 955 aa)
- LeuS, Leucyl-tRNA synthetase (COG0495; EC 6.1.1.4): BJP62_RS09520 (WP_070529305.1, 875 aa)
- LysU, Lysyl-tRNA synthetase (class II) (COG1190; EC 6.1.1.6): BJP62_RS02095 (WP_070526015.1, 502 aa)
- MetG, Methionyl-tRNA synthetase (COG0143; EC 6.1.1.10): BJP62_RS00275 (WP_070525377.1, 681 aa)
- PheS, Phenylalanyl-tRNA synthetase alpha subunit (COG0016; EC 6.1.1.20): BJP62_RS15850 (WP_070531171.1, 333 aa)
- PheT, Phenylalanyl-tRNA synthetase beta subunit (COG0072; EC 6.1.1.20): BJP62_RS15855 (WP_070531174.1, 784 aa)
- ProS, Prolyl-tRNA synthetase (COG0442; EC 6.1.1.15): BJP62_RS07370 (WP_070528396.1, 570 aa)
- SerS, Seryl-tRNA synthetase (COG0172; EC 6.1.1.11): BJP62_RS00115 (WP_070525313.1, 427 aa)
- TrpS, Tryptophanyl-tRNA synthetase (COG0180; EC 6.1.1.2): BJP62_RS02685 (WP_070526205.1, 400 aa), BJP62_RS07875 (WP_070528649.1, 268 aa), BJP62_RS07880 (WP_070528652.1, 337 aa)
- TyrS, Tyrosyl-tRNA synthetase (COG0162; EC 6.1.1.1): BJP62_RS12735 (WP_070530119.1, 422 aa)
- ThrS, Threonyl-tRNA synthetase (COG0441; EC 6.1.1.3): BJP62_RS15830 (WP_070531167.1, 632 aa)
- ValS, Valyl-tRNA synthetase (COG0525; EC 6.1.1.9): BJP62_RS13650 (WP_070530415.1, 944 aa)
Not found in this genome: AsnS (COG0017), GRS1 (COG0423), LysS (COG1384), SepRS (COG2024)

Pathway or system: Aminoacyl-tRNA synthetases.
